Organism: Thiocapsa roseopersicina. Proteins placed by automatic annotation (unreviewed entries).

Sub-pathway: phosphatidylethanolamine from CDP-diacylglycerol
Step 2 of 2: phosphatidylserine decarboxylase (EC 4.1.1.65). Genes: psd (SAMN05421783_11184, A0A1H2XRJ3)
  a 1,2-diacyl-sn-glycero-3-phospho-L-serine + H(+) = a 1,2-diacyl-sn-glycero-3-phosphoethanolamine + CO2 [RHEA:20828]

Pathway: phosphatidylethanolamine biosynthesis (phospholipid metabolism) in Thiocapsa roseopersicina.
